Protein modification > phosphorylation > CMGC protein kinase superfamily > CDK protein kinase families > protein kinase (CDKD/CDK7)
Manihot esculenta, MapMan bin assignment (MapMan store resource 540)

Identifier: 18.4.3.1.4
Parent bin: Protein modification > phosphorylation > CMGC protein kinase superfamily > CDK protein kinase families

Genes assigned to this bin (1):
- LOC110617698 (cyclin-dependent kinase D-3)
